Protein sumoylation in Lonchura striata

Class: Protein modification. Proteins placed by automatic annotation (unreviewed entries).

Other members. Genes: PIAS1 (RLOC_00007335, A0A218U9L7), PIAS4 (RLOC_00008369, A0A218UC46), UBA2 (RLOC_00002499, A0A218UIY4), PIAS2 (RLOC_00014757, A0A218UK20), NSMCE2 (RLOC_00005759, A0A218V682)
